Protein lipoylation via endogenous pathway in Legionella antarctica

Class: Protein modification. Proteins placed by automatic annotation (unreviewed entries).

Sub-pathway: protein N(6)-(lipoyl)lysine from octanoyl-[acyl-carrier-protein]
Step 1 of 2: lipoyl(octanoyl) transferase (EC 2.3.1.181). Genes: lipB (TUM19329_20590, A0A6F8T5L3)
  octanoyl-[ACP] + L-lysyl-[protein] = N(6)-octanoyl-L-lysyl-[protein] + holo-[ACP] + H(+) [RHEA:17665]
Step 2 of 2: lipoyl synthase (EC 2.8.1.8). Genes: lipA (TUM19329_12740, A0A6F8T3Y0)
  [[Fe-S] cluster scaffold protein carrying a second [4Fe-4S](2+) cluster] + N(6)-octanoyl-L-lysyl-[protein] + 2 oxidized [2Fe-2S]-[ferredoxin] + 2 S-adenosyl-L-methionine + 4 H(+) = [[Fe-S] cluster scaffold protein] + N(6)-[(R)-dihydrolipoyl]-L-lysyl-[protein] + 4 Fe(3+) + 2 hydrogen sulfide + 2 5'-deoxyadenosine + 2 L-methionine + 2 reduced [2Fe-2S]-[ferredoxin] [RHEA:16585]
